Organism: Belnapia rosea. Proteins placed by automatic annotation (unreviewed entries).

Sub-pathway: L-valine from pyruvate
Step 1 of 4: acetolactate synthase (EC 2.2.1.6). Genes: SAMN04487779_101023 (A0A1G6W0W9), SAMN04487779_101022 (A0A1G6W0Z6)
  2 pyruvate + H(+) = (2S)-2-acetolactate + CO2 [RHEA:25249]
Step 2 of 4: ketol-acid reductoisomerase (NADP(+)) (EC 1.1.1.86); ketol-acid reductoisomerase [NAD(P)(+)] (EC 1.1.1.383). Genes: ilvC (SAMN04487779_101021, A0A1G6W0V8)
  (2R)-2,3-dihydroxy-3-methylbutanoate + NADP(+) = (2S)-2-acetolactate + NADPH + H(+) [RHEA:22068]
  (2R,3R)-2,3-dihydroxy-3-methylpentanoate + NADP(+) = (S)-2-ethyl-2-hydroxy-3-oxobutanoate + NADPH + H(+) [RHEA:13493]
Step 3 of 4: dihydroxy-acid dehydratase (EC 4.2.1.9). Genes: ilvD (SAMN04487779_10185, A0A1G7A065)
  (2R)-2,3-dihydroxy-3-methylbutanoate = 3-methyl-2-oxobutanoate + H2O [RHEA:24809]
  (2R,3R)-2,3-dihydroxy-3-methylpentanoate = (S)-3-methyl-2-oxopentanoate + H2O [RHEA:27694]
Step 3 of 4: dihydroxy-acid dehydratase (EC 4.2.1.9). Genes: ilvD (SAMN04487779_1001756, A0A1G6L4M7)
  (2R,3R)-2,3-dihydroxy-3-methylpentanoate = (S)-3-methyl-2-oxopentanoate + H2O [RHEA:27694]
  (2R)-2,3-dihydroxy-3-methylbutanoate = 3-methyl-2-oxobutanoate + H2O [RHEA:24809]
Step 4 of 4: branched-chain-amino-acid transaminase (EC 2.6.1.42). Genes: SAMN04487779_100986 (A0A1G6VKS3)
  L-leucine + 2-oxoglutarate = 4-methyl-2-oxopentanoate + L-glutamate [RHEA:18321]
  L-valine + 2-oxoglutarate = 3-methyl-2-oxobutanoate + L-glutamate [RHEA:24813]
  L-isoleucine + 2-oxoglutarate = (S)-3-methyl-2-oxopentanoate + L-glutamate [RHEA:24801]
Step 4 of 4: branched-chain-amino-acid transaminase (EC 2.6.1.42). Genes: ilvE (SAMN04487779_10123, A0A1G6XCS6)
  L-valine + 2-oxoglutarate = 3-methyl-2-oxobutanoate + L-glutamate [RHEA:24813]
  L-leucine + 2-oxoglutarate = 4-methyl-2-oxopentanoate + L-glutamate [RHEA:18321]
  L-isoleucine + 2-oxoglutarate = (S)-3-methyl-2-oxopentanoate + L-glutamate [RHEA:24801]

Pathway: L-valine biosynthesis (amino-acid biosynthesis) in Belnapia rosea.
